Photosynthesis > photophosphorylation > photosystem II > assembly > assembly factor (TerC)
Anthoceros agrestis, MapMan bin assignment (PLAZA 5.0)

Identifier: 1.1.1.3.17
Parent bin: Photosynthesis > photophosphorylation > photosystem II > assembly

Genes assigned to this bin (1):
- AagrBONN_evm.TU.Sc2ySwM_362.1198
